Organism: Aegicerativicinus sediminis SM2-F, genome GCF_015476115.1 (Bacteroidota); 5 of 8 orthologous groups of one pathway present.

- PdxB, 4-phosphoerythronate dehydrogenase (COG1052; EC 1.1.1.290): ISU00_RS13285 (WP_228851157.1, 330 aa)
- dxs, Deoxyxylulose-5-phosphate synthase (COG1154; EC 2.2.1.7): ISU00_RS03700 (WP_228852695.1, 593 aa)
- pdxA, 4-hydroxy-L-threonine phosphate dehydrogenase PdxA (COG1995; EC 1.1.1.262): ISU00_RS04710 (WP_228852889.1, 348 aa)
- pdxJ, Pyridoxine 5'-phosphate synthase PdxJ (COG0854; EC 2.6.99.2): ISU00_RS03195 (WP_228852597.1, 237 aa)
- pdxH, Pyridoxine/pyridoxamine 5'-phosphate oxidase (COG0259; EC 1.4.3.5): ISU00_RS17020 (WP_228851874.1, 215 aa)
Not found in this genome: pdxK (COG2240), SNZ1 (COG0214), SNZ2 (COG0311)

Pathway or system: Pyridoxal phosphate biosynthesis.
